Cationic antimicrobial peptide (CAMP) resistance - Virgibacillus salarius
KEGG pathway vss01503
Organism: Virgibacillus salarius (Prokaryotes > Bacteria > Bacilli > Virgibacillus)
Projected from a reference pathway through KEGG orthologs, so not all of it need apply to this organism.
Only part of this genome's gene assignments is listed here.
Class: Human Diseases > Drug resistance: antimicrobial

Cationic antimicrobial peptides (CAMPs) play an important role in host defense against microbial infection and are key components of the innate immune response. These are found among all classes of life ranging from prokaryotes to humans. In addition to the natural peptides, thousands of synthetic variants have been produced. CAMPs weaken the integrity of the bacterial inner and outer membranes and subsequently kill bacterial cells. On the other hand, bacteria have developed a number of mechanisms against CAMPs. These resistance mechanisms include decreased affinity to CAMPs by substitution of anionic cell surface constituents with cationic molecules; biosynthesis and crosslinking of cell envelope components; external trapping mechanisms that bind or neutralize the CAMPs by direct secretion of proteins, or the release of CAMPs binding molecules from the host cell surface; membrane efflux pumps; and production of peptidases.

## Interactions and regulation (reference wiring, genes placed by orthology)
- Key: -> activation, -| inhibition, => induced expression, =| repressed expression, --- binding, -+- dissociation, ..> indirect effect, -/- lost interaction, ... state change.
- dltC --- D-Alanine

## Genes
- PD280_00510: N-acetylmuramoyl-L-alanine amidase [K01448; EC 3.5.1.28]
- cwlD (PD280_04950): N-acetylmuramoyl-L-alanine amidase CwlD [K01448; EC 3.5.1.28]
- PD280_09760: efflux RND transporter periplasmic adaptor subunit [K03585]
- dltD (PD280_07485): D-alanine transfer protein [K03740]
- dltC (PD280_07480): D-alanine--poly(phosphoribitol) ligase subunit 2 [K14188; EC 6.1.1.13]
